Organism: Pseudothermotoga lettingae TMO. Proteins placed by automatic annotation (unreviewed entries).

Member: tRNA (guanine(46)-N(7))-methyltransferase (EC 2.1.1.33). Genes: trmB (Tlet_0003, A8F344)
  guanosine(46) in tRNA + S-adenosyl-L-methionine = N(7)-methylguanosine(46) in tRNA + S-adenosyl-L-homocysteine [RHEA:42708]

Pathway: N(7)-methylguanine-tRNA biosynthesis (trna modification) in Pseudothermotoga lettingae TMO.
